Organism: Homo sapiens

Components:
MFN2 (Mitofusin-2, UniProt O95140)
MFN1 (Mitofusin-1, UniProt Q8IWA4)
TMC1 (Transmembrane channel-like protein 1, UniProt Q8TDI8)

hu.MAP: huMAP3_03577.1
Evidence: machine learning method evidence used in automatic assertion (ECO:0008004)

Complex: Predicted complex MFN1-MFN2-TMC1
Complex Portal accession: CPX-12107